Pathway: Amyotrophic lateral sclerosis - Cervus canadensis (wapiti)
KEGG pathway ccad05014
Organism: Cervus canadensis (wapiti) (Eukaryotes > Animals > Mammals > Artiodactyla)
Projected from a reference pathway through KEGG orthologs, so not all of it need apply to this organism.
Class: Human Diseases > Neurodegenerative disease

Amyotrophic lateral sclerosis (ALS) is a neurodegenerative disorder characterized by a progressive degeneration of motor neurons in the brain and spinal cord. In 90% of patients, ALS is sporadic, with no clear genetic linkage. On the other hand, the remaining 10% of cases show familial inheritance, with mutations in SOD1, TDP43(TARDBP), FUS, or C9orf72 genes being the most frequent causes. In spite of such difference, familial ALS and sporadic ALS have similarities in their pathological features. Proposed disease mechanisms contributing to motor neuron degeneration in ALS are: impaired proteostasis, aberrant RNA processing, mitochondrial disfunction and oxidative stress, microglia activation, and axonal dysfunction.

Interactions and regulation (reference wiring, genes placed by orthology)
Key: -> activation, -| inhibition, => induced expression, =| repressed expression, --- binding, -+- dissociation, ..> indirect effect, -/- lost interaction, ... state change.
APAF1 -> CASP9
CASP9 -> CASP3
CASP1 -> BID
TARDBP -| ND1 group (ND1, ND2, ND3, ND4, ND4L, ND5, ND6, NDUFV1, NDUFV2, NDUFV3, NDUFA1, NDUFA2, NDUFA3, COXFA4L2, COXFA4, NDUFA5, NDUFA6, NDUFA7, NDUFA8, NDUFA9, NDUFA10, NDUFA11, NDUFA12, NDUFA13, NDUFB1, NDUFB2, NDUFB3, NDUFB4, NDUFB5, NDUFB6, NDUFB7, NDUFB8, NDUFB9, NDUFB10, NDUFB11, NDUFS1, NDUFS2, NDUFS3, NDUFS4, NDUFS5, NDUFS6, NDUFS7, NDUFS8, NDUFC1, 122421989 [NDUFV2], 122439648 [NDUFV2], 122434193 [NDUFA1], 122446206 [NDUFA1], 122437046 [NDUFA3], 122450819 [NDUFA3], 122432478 [NDUFA4], 122433568 [NDUFA4], 122449198 [NDUFA4], 122450395 [NDUFA4], 122453228 [NDUFA5], 122424053 [NDUFB1], 122434670 [NDUFB1], 122445960 [NDUFC1])
BCL2L1/122441342 [BCL2L1]/122449331 [BCL2L1] -/- 122432475 [CYC] group (122432475 [CYC], 122434040 [CYC], 122435448 [CYC], 122436938 [CYC], 122438479 [CYC], 122440592 [CYC], 122443337 [CYC], 122444772 [CYC], 122453615 [CYC], 122454513 [CYC])
122432475 [CYC] group -> CASP9
BAX -> 122432475 [CYC] group (indirect effect)
BAD -> 122432475 [CYC] group (indirect effect)
BCL2 --- SOD1
SOD1 -> Superoxide/Hydrogen peroxide/Peroxynitrite
SOD1 -| BCL2; TOMM40/TOMM40L/122432060 [TOM40]; VDAC1
SOD1 -| SDHA group (SDHA, SDHB, SDHC, SDHD, 122427289 [SDHB], 122447513 [SDHC], 122453259 [SDHC], 122453299 [SDHD], 122453300 [SDHD]); COX3 group (COX3, COX1, COX2, COX7A2L, 122420491 [COX4], 122448767 [COX4], 122455265 [COX5A], 122434949 [COX5B], 122441380 [COX5B], 122451077 [COX5B], 122422557 [COX6A], 122433259 [COX6A], 122420930 [COX6B], 122421476 [COX6B], 122451325 [COX6C], 122421478 [COX7A], 122422560 [COX7A], 122422583 [COX7A], 122426825 [COX7A], 122428957 [COX7A], 122447978 [COX7A], 122453780 [COX7A], 122422191 [COX7B], 122427709 [COX7B], 122435324 [COX7B], 122444030 [COX7B], 122423440 [COX7C], 122424390 [COX7C], 122425524 [COX7C], 122428229 [COX7C], 122434662 [COX7C], 122439556 [COX7C], 122439557 [COX7C], 122442248 [COX7C], 122448012 [COX7C], 122448035 [COX7C], 122450590 [COX7C], 122419635 [COX8], 122431334 [COX8]) (indirect effect)
Superoxide/Hydrogen peroxide/Peroxynitrite -| SLC1A2
BCL2 -/- 122432475 [CYC] group
ALS2 --- RAC1/122448567 [RAC1]
ALS2 -/- RAB5A
NOS2 -> Nitric oxide
PINK1 -> PRKN
the complex of TBK1 + TANK -> SMCR8 (phosphorylation)
the complex of TBK1 + TANK -/- OPTN; SQSTM1
SQSTM1 -/- MAP1LC3B/MAP1LC3A/MAP1LC3C
OPTN -/- MAP1LC3B/MAP1LC3A/MAP1LC3C
MTOR -| the complex of ULK1/ULK2 + ATG13 + RB1CC1 + ATG101 (phosphorylation)
the complex of C9orf72 + WDR41 + SMCR8 -> RAB8A/RAB39B
RAB1A -/- C9orf72
C9orf72 -/- the complex of ULK1/ULK2 + ATG13 + RB1CC1 + ATG101
AMBRA1 -> the complex of BECN1/BECN2/122428189 [BECN] + PIK3R4 + NRBF2/122428443 [NRBF2] + PIK3C3 + ATG14 (phosphorylation)
the complex of BECN1/BECN2/122428189 [BECN] + PIK3R4 + NRBF2/122428443 [NRBF2] + PIK3C3 + ATG14 -> 1-Phosphatidyl-1D-myo-inositol 3-phosphate
1-Phosphatidyl-1D-myo-inositol 3-phosphate -> WIPI1/WIPI2
ATG2A/ATG2B --- WIPI1/WIPI2
SOD1 -| the complex of PSMA6 group (PSMA6, PSMA2, PSMA4, PSMA8, PSMA7, PSMA5, PSMA1, PSMA3, PSMB6, PSMB7, PSMB3, PSMB2, PSMB5, PSMB1, PSMB4, 122439576 [PSMA2], 122421136 [PSMA3], 122436871 [PSMA3]) + PSMC2 group (PSMC2, PSMC1, PSMC4, PSMC6, PSMC3, PSMC5, PSMD2, PSMD1, PSMD9, PSMD12, PSMD11, PSMD6, PSMD7, PSMD13, PSMD4, PSMD14, PSMD8, ADRM1, SEM1, 122453267 [PSMC6], 122427317 [PSMC3], 122434167 [PSMD8]) (phosphorylation)
SOD1 -/- PPP3CA group (PPP3CA, PPP3CC, PPP3CB, PPP3R2, PPP3R1)
SOD1 -| DERL1
PPP3CA group -/- TARDBP
TARDBP -| the complex of PSMA6 group + PSMC2 group (indirect effect)
the complex of ULK1/ULK2 + ATG13 + ATG101 -> the complex of BECN1/BECN2/122428189 [BECN] + PIK3R4 + NRBF2/122428443 [NRBF2] + PIK3C3 + ATG14 (phosphorylation)
NCBP1 --- RNA
NXF1 group (NXF1, NXF3, 122435137 [NXF], 122435968 [NXF]) --- RNA
ALYREF group (ALYREF, 122433528 [THOC4], 122435865 [THOC4], 122437761 [THOC4]) --- RNA
NXT2/NXT1 --- RNA
SRSF3 group (SRSF3, SRSF7, 122450962 [SRSF3], 122451010 [SRSF3]) --- RNA
the complex of PRKN + HDAC6 -> TARDBP (ubiquitination)
TARDBP -/- RNA
FUS -/- RNA
ATXN2/ATXN2L -/- RNA
HNRNPA1 group (HNRNPA1, HNRNPA3, HNRNPA2B1, 122420463 [HNRNPA1_3], 122420545 [HNRNPA1_3], 122423619 [HNRNPA1_3], 122427680 [HNRNPA1_3], 122432530 [HNRNPA1_3], 122433968 [HNRNPA1_3], 122435431 [HNRNPA1_3], 122438483 [HNRNPA1_3], 122447075 [HNRNPA1_3], 122448539 [HNRNPA1_3], 122453812 [HNRNPA1_3], 122453821 [HNRNPA1_3], 122426588 [HNRNPA2B1], 122439291 [HNRNPA2B1]) -/- RNA
L-Glutamate -> GRIA1 group (GRIA1, GRIA2, GRIN1, GRIN2A, GRIN2B, GRIN2C, GRIN2D)
SOD1 -| HSPA5 (phosphorylation)
HSPA5 -| ATF6; ERN1; EIF2AK3 (phosphorylation)
ERN1 -> XBP1; TRAF2
TRAF2 -> MAP3K5; 122449999 [CASP12]
ATF6 => DDIT3
EIF2AK3 -> EIF2S1/122440684 [EIF2S1]
EIF2S1/122440684 [EIF2S1] -> ATF4/122444829 [ATF4]
ATF4/122444829 [ATF4] => DDIT3
CHCHD10 -/- TARDBP
VAPB -| ATF6 (phosphorylation)
TNF -> TNFRSF1A/TNFRSF1B
TNFRSF1A/TNFRSF1B -> DAXX
DAXX -> MAP3K5
MAP3K5 -> MAP2K3; MAP2K6 (phosphorylation)
MAP2K6 -> MAPK12 group (MAPK12, MAPK11, MAPK14, MAPK13) (phosphorylation)
MAPK12 group phosphorylates NEFL, NEFM and NEFH
NEFH -| KIF5A group (KIF5A, KIF5B, KIF5C, KLC3, KLC4, KLC2, KLC1)
NEFM -| KIF5A group
NEFL -| KIF5A group
MAP2K3 -> MAPK12 group (phosphorylation)
NOS1 -> Nitric oxide
NRG1 group (NRG1, NRG2, NRG3, NRG4) -/- ERBB4
Copper -> SOD1
SOD1 -> Hydrogen peroxide
GPX1 group (GPX1, GPX5, GPX6, GPX7, GPX3, GPX2, GPX8) -> H2O
CAT -> H2O
SOD1 -> Hydroxyl radical
Hydroxyl radical -| NEFL; NEFM; NEFH
SOD1 -| NEFL
PRPH --- NEFL; NEFM; NEFH
SOD1 -| the complex of HAP1 + DCTN1 group (DCTN1, DCTN2, DCTN3, DCTN4, DCTN5, DCTN6, ACTR1B, ACTR1A, ACTR10, 122438931 [DCTN1]) + DNAH10 group (DNAH10, DNAH12, DNAH1, DNAH7, DNAH8, DNAH3, DNAH17, DNAH11, DNAH9, DNAH2, DNAH14, DNAH5, DNALI1, DNAI1, DNAI2, DNAL1, DNAL4, 122442477 [DNAH])

Genes
SDHA (122454570): succinate dehydrogenase [ubiquinone] flavoprotein subunit, mitochondrial [K00234; EC 1.3.5.1]
SDHB (122426359): succinate dehydrogenase [ubiquinone] iron-sulfur subunit, mitochondrial [K00235; EC 1.3.5.1]
122427289: LOW QUALITY PROTEIN: succinate dehydrogenase [ubiquinone] iron-sulfur subunit [K00235; EC 1.3.5.1]
SDHC (122430311): succinate dehydrogenase cytochrome b560 subunit, mitochondrial [K00236]
122447513: succinate dehydrogenase cytochrome b560 subunit [K00236]
122453259: succinate dehydrogenase cytochrome b560 subunit [K00236]
SDHD (122449644): succinate dehydrogenase [ubiquinone] cytochrome b small subunit, mitochondrial [K00237]
122453299: succinate dehydrogenase [ubiquinone] cytochrome b small subunit [K00237]
122453300: succinate dehydrogenase [ubiquinone] cytochrome b small subunit [K00237]
122420886: cytochrome b-c1 complex subunit Rieske [K00411; EC 7.1.1.8]
CYTB (59433146): cytochrome b [K00412]
122451456: cytochrome c1 [K00413]
122424937: cytochrome b-c1 complex subunit 1 [K00414]
122432998: cytochrome b-c1 complex subunit 2 [K00415]
122445477: LOW QUALITY PROTEIN: cytochrome b-c1 complex subunit 2 [K00415]
122425616: cytochrome b-c1 complex subunit 6 [K00416]
122437032: cytochrome b-c1 complex subunit 6 [K00416]
122439251: cytochrome b-c1 complex subunit 6 [K00416]
122423806: cytochrome b-c1 complex subunit 7-like [K00417]
122441814: cytochrome b-c1 complex subunit 7-like [K00417]
122450812: cytochrome b-c1 complex subunit 7 [K00417]
122451168: cytochrome b-c1 complex subunit 7-like [K00417]
122439933: cytochrome b-c1 complex subunit 8 [K00418]
122421203: cytochrome b-c1 complex subunit 9 [K00419]
122439947: cytochrome b-c1 complex subunit 10 [K00420]
GPX1 (122424961): glutathione peroxidase 1 [K00432; EC 1.11.1.9]
GPX5 (122429430): epididymal secretory glutathione peroxidase isoform X1 [K00432; EC 1.11.1.9]
GPX6 (122429432): glutathione peroxidase 6 [K00432; EC 1.11.1.9]
GPX7 (122436970): glutathione peroxidase 7 [K00432; EC 1.11.1.9]
GPX3 (122439687): glutathione peroxidase 3 [K00432; EC 1.11.1.9]
GPX2 (122443759): glutathione peroxidase 2 [K00432; EC 1.11.1.9]
GPX8 (122454459): probable glutathione peroxidase 8 isoform X1 [K00432; EC 1.11.1.9]
PIK3C3 (122425494): phosphatidylinositol 3-kinase catalytic subunit type 3 [K00914; EC 2.7.1.137]
CASP1 (122449949): caspase-1 isoform X1 [K01370; EC 3.4.22.36]
APAF1 (122423286): apoptotic protease-activating factor 1 isoform X1 [K02084]
ATP8 (59433140): ATP synthase F0 subunit 8 [K02125]
ATP6 (59433124): ATP synthase F0 subunit 6 [K02126]
122432978: LOW QUALITY PROTEIN: ATP synthase F(0) complex subunit B1 [K02127]
ATP5PB (122436545): ATP synthase F(0) complex subunit B1, mitochondrial [K02127]
ATP5MC2 (122427418): ATP synthase F(0) complex subunit C2, mitochondrial [K02128]
122438915: LOW QUALITY PROTEIN: ATP synthase F(0) complex subunit C2 [K02128]
ATP5MC1 (122442942): ATP synthase F(0) complex subunit C1, mitochondrial [K02128]
122443765: ATP synthase F(0) complex subunit C3 [K02128]
122444138: ATP synthase F(0) complex subunit C1 [K02128]
ATP5MC3 (122453549): ATP synthase F(0) complex subunit C3, mitochondrial [K02128]
122428755: ATP synthase-coupling factor 6 [K02131]
ATP5PF (122428825): ATP synthase-coupling factor 6, mitochondrial isoform X1 [K02131]
ATP5F1A (122425554): ATP synthase subunit alpha, mitochondrial [K02132]
ATP5F1B (122427238): ATP synthase subunit beta, mitochondrial [K02133; EC 7.1.2.2]
ATP5F1D (122439970): ATP synthase subunit delta, mitochondrial [K02134]
122423437: ATP synthase subunit epsilon [K02135]
122428930: ATP synthase subunit epsilon [K02135]
ATP5F1E (122448321): ATP synthase subunit epsilon, mitochondrial [K02135]
122424880: ATP synthase subunit gamma [K02136]
ATP5F1C (122448133): ATP synthase subunit gamma, mitochondrial isoform X1 [K02136]
ATP5PO (122428707): ATP synthase subunit O, mitochondrial [K02137]
122430038: ATP synthase subunit O [K02137]
122424303: ATP synthase subunit d [K02138]
122424329: ATP synthase subunit d [K02138]
ATP5PD (122436557): ATP synthase subunit d, mitochondrial [K02138]
122441026: ATP synthase subunit d [K02138]
BAD (122430652): bcl2-associated agonist of cell death [K02158]
BAX (122421035): apoptosis regulator BAX isoform X1 [K02159]
BCL2 (122425862): apoptosis regulator Bcl-2 isoform X1 [K02161]
CASP3 (122432443): caspase-3 isoform X1 [K02187; EC 3.4.22.56]
COX1 (59433137): cytochrome c oxidase subunit I [K02256; EC 7.1.1.9]
COX2 (59433139): cytochrome c oxidase subunit II [K02261]
COX3 (59433120): cytochrome c oxidase subunit III [K02262]
122420491: cytochrome c oxidase subunit 4 isoform 1 [K02263]
122448767: cytochrome c oxidase subunit 4 isoform 2 [K02263]
122455265: cytochrome c oxidase subunit 5A [K02264]
122434949: cytochrome c oxidase subunit 5B [K02265]
122441380: cytochrome c oxidase subunit 5B [K02265]
122451077: cytochrome c oxidase subunit 5B [K02265]
122422557: cytochrome c oxidase subunit 6A1 [K02266]
122433259: cytochrome c oxidase subunit 6A2 [K02266]
122420930: cytochrome c oxidase subunit 6B2 [K02267]
122421476: cytochrome c oxidase subunit 6B1 [K02267]
122451325: cytochrome c oxidase subunit 6C [K02268]
122421478: cytochrome c oxidase subunit 7A1 [K02270]
122422560: cytochrome c oxidase subunit 7A2 [K02270]
122422583: cytochrome c oxidase subunit 7A2 [K02270]
122426825: cytochrome c oxidase subunit 7A2 [K02270]
122428957: cytochrome c oxidase subunit 7A2 [K02270]
COX7A2L (122441612): cytochrome c oxidase subunit 7A-related protein [K02270]
122447978: cytochrome c oxidase subunit 7A2 [K02270]
122453780: cytochrome c oxidase subunit 7A2 [K02270]
122422191: cytochrome c oxidase subunit 7B2 [K02271]
122427709: cytochrome c oxidase subunit 7B [K02271]
122435324: cytochrome c oxidase subunit 7B [K02271]
122444030: cytochrome c oxidase subunit 7B [K02271]
122423440: cytochrome c oxidase subunit 7C [K02272]
122424390: cytochrome c oxidase subunit 7C [K02272]
122425524: cytochrome c oxidase subunit 7C [K02272]
122428229: cytochrome c oxidase subunit 7C [K02272]
122434662: cytochrome c oxidase subunit 7C [K02272]
122439556: cytochrome c oxidase subunit 7C [K02272]
122439557: cytochrome c oxidase subunit 7C [K02272]
122442248: cytochrome c oxidase subunit 7C [K02272]
122448012: cytochrome c oxidase subunit 7C [K02272]
122448035: cytochrome c oxidase subunit 7C [K02272]
122450590: cytochrome c oxidase subunit 7C [K02272]
122419635: cytochrome c oxidase subunit 8C [K02273]
122431334: cytochrome c oxidase subunit 8A [K02273]
DAXX (122429095): death domain-associated protein 6 [K02308]
PSMA1 (122450166): proteasome subunit alpha type-1 [K02725; EC 3.4.25.1]
PSMA2 (122438544): proteasome subunit alpha type-2 [K02726; EC 3.4.25.1]
122439576: proteasome subunit alpha type-2-like [K02726; EC 3.4.25.1]
122421136: proteasome subunit alpha type-3-like [K02727; EC 3.4.25.1]
122436871: proteasome subunit alpha type-3 [K02727; EC 3.4.25.1]
PSMA3 (122443699): proteasome subunit alpha type-3 [K02727; EC 3.4.25.1]
PSMA4 (122455264): proteasome subunit alpha type-4 [K02728; EC 3.4.25.1]
PSMA5 (122436586): proteasome subunit alpha type-5 [K02729; EC 3.4.25.1]
PSMA6 (122455187): proteasome subunit alpha type-6 [K02730; EC 3.4.25.1]
PSMA8 (122425734): proteasome subunit alpha-type 8 [K02731; EC 3.4.25.1]
PSMA7 (122448875): proteasome subunit alpha type-7 isoform X1 [K02731; EC 3.4.25.1]
PSMB1 (122433892): proteasome subunit beta type-1 [K02732; EC 3.4.25.1]
PSMB2 (122437238): proteasome subunit beta type-2 [K02734; EC 3.4.25.1]
PSMB3 (122445312): proteasome subunit beta type-3 [K02735; EC 3.4.25.1]
PSMB4 (122434640): proteasome subunit beta type-4 [K02736; EC 3.4.25.1]
PSMB5 (122443209): proteasome subunit beta type-5 [K02737; EC 3.4.25.1]
PSMB6 (122446432): proteasome subunit beta type-6 [K02738; EC 3.4.25.1]
PSMB7 (122442147): proteasome subunit beta type-7 [K02739; EC 3.4.25.1]
PSMD2 (122444857): 26S proteasome non-ATPase regulatory subunit 2 [K03028]
PSMD4 (122434578): 26S proteasome non-ATPase regulatory subunit 4 isoform X1 [K03029]
PSMD14 (122453634): 26S proteasome non-ATPase regulatory subunit 14 isoform X1 [K03030]
PSMD8 (122420752): 26S proteasome non-ATPase regulatory subunit 8 [K03031]
122434167: 26S proteasome non-ATPase regulatory subunit 8-like [K03031]
PSMD1 (122426165): 26S proteasome non-ATPase regulatory subunit 1 [K03032]
PSMD12 (122439148): 26S proteasome non-ATPase regulatory subunit 12 [K03035]
PSMD11 (122449061): 26S proteasome non-ATPase regulatory subunit 11 [K03036]
PSMD6 (122424779): 26S proteasome non-ATPase regulatory subunit 6 [K03037]
PSMD7 (122421350): 26S proteasome non-ATPase regulatory subunit 7 [K03038]
PSMD13 (122430538): 26S proteasome non-ATPase regulatory subunit 13 isoform X1 [K03039]
PSMC2 (122438283): 26S proteasome regulatory subunit 7 [K03061]
PSMC1 (122443951): 26S proteasome regulatory subunit 4 [K03062]
PSMC4 (122421120): 26S proteasome regulatory subunit 6B [K03063]
PSMC6 (122443028): 26S proteasome regulatory subunit 10B isoform X1 [K03064]
122453267: 26S proteasome regulatory subunit 10B-like [K03064]
122427317: 26S proteasome regulatory subunit 6A-like [K03065]
PSMC3 (122449469): 26S proteasome regulatory subunit 6A [K03065]
PSMC5 (122439694): 26S proteasome regulatory subunit 8 isoform X1 [K03066]
TNF (122430072): tumor necrosis factor [K03156]
TNFRSF1A (122423229): tumor necrosis factor receptor superfamily member 1A isoform X1 [K03158]
TRAF2 (122442423): TNF receptor-associated factor 2 [K03173; EC 2.3.2.27]
122440684: LOW QUALITY PROTEIN: eukaryotic translation initiation factor 2 subunit 1-like [K03237]
EIF2S1 (122443773): eukaryotic translation initiation factor 2 subunit 1 [K03237]
CAT (122449611): catalase [K03781; EC 1.11.1.6]
ND1 (59433129): NADH dehydrogenase subunit 1 [K03878; EC 7.1.1.2]
ND2 (59433132): NADH dehydrogenase subunit 2 [K03879; EC 7.1.1.2]
ND3 (59433141): NADH dehydrogenase subunit 3 [K03880; EC 7.1.1.2]
ND4 (59433123): NADH dehydrogenase subunit 4 [K03881; EC 7.1.1.2]
ND4L (59433142): NADH dehydrogenase subunit 4L [K03882; EC 7.1.1.2]
ND5 (59433145): NADH dehydrogenase subunit 5 [K03883; EC 7.1.1.2]
ND6 (59433112): NADH dehydrogenase subunit 6 [K03884; EC 7.1.1.2]
NDUFS1 (122426201): NADH-ubiquinone oxidoreductase 75 kDa subunit, mitochondrial [K03934; EC 7.1.1.2]
NDUFS2 (122430438): NADH dehydrogenase [ubiquinone] iron-sulfur protein 2, mitochondrial [K03935; EC 7.1.1.2]
NDUFS3 (122449338): NADH dehydrogenase [ubiquinone] iron-sulfur protein 3, mitochondrial [K03936; EC 7.1.1.2]
NDUFS4 (122454277): NADH dehydrogenase [ubiquinone] iron-sulfur protein 4, mitochondrial [K03937]
NDUFS5 (122437187): NADH dehydrogenase [ubiquinone] iron-sulfur protein 5 [K03938]
NDUFS6 (122454390): NADH dehydrogenase [ubiquinone] iron-sulfur protein 6, mitochondrial [K03939]
NDUFS7 (122439962): NADH dehydrogenase [ubiquinone] iron-sulfur protein 7, mitochondrial isoform X1 [K03940; EC 7.1.1.2]
NDUFS8 (122431249): NADH dehydrogenase [ubiquinone] iron-sulfur protein 8, mitochondrial [K03941; EC 7.1.1.2]
NDUFV1 (122431141): NADH dehydrogenase [ubiquinone] flavoprotein 1, mitochondrial [K03942; EC 7.1.1.2]
122421989: NADH dehydrogenase [ubiquinone] flavoprotein 2 [K03943; EC 7.1.1.2]
NDUFV2 (122425704): NADH dehydrogenase [ubiquinone] flavoprotein 2, mitochondrial [K03943; EC 7.1.1.2]
122439648: NADH dehydrogenase [ubiquinone] flavoprotein 2 [K03943; EC 7.1.1.2]
NDUFV3 (122445384): NADH dehydrogenase [ubiquinone] flavoprotein 3, mitochondrial isoform X1 [K03944]
122434193: NADH dehydrogenase [ubiquinone] 1 alpha subcomplex subunit 1-like [K03945]
NDUFA1 (122435278): NADH dehydrogenase [ubiquinone] 1 alpha subcomplex subunit 1 [K03945]
122446206: NADH dehydrogenase [ubiquinone] 1 alpha subcomplex subunit 1 [K03945]
NDUFA2 (122439822): NADH dehydrogenase [ubiquinone] 1 alpha subcomplex subunit 2 isoform X1 [K03946]
NDUFA3 (122421167): NADH dehydrogenase [ubiquinone] 1 alpha subcomplex subunit 3 [K03947]
122437046: NADH dehydrogenase [ubiquinone] 1 alpha subcomplex subunit 3-like [K03947]
122450819: NADH dehydrogenase [ubiquinone] 1 alpha subcomplex subunit 3-like [K03947]
COXFA4L2 (122427449): NADH dehydrogenase [ubiquinone] 1 alpha subcomplex subunit 4-like 2 [K03948]
122432478: cytochrome c oxidase subunit NDUFA4-like [K03948]
122433568: cytochrome c oxidase subunit NDUFA4-like [K03948]
COXFA4 (122438143): cytochrome c oxidase subunit NDUFA4 [K03948]
122449198: cytochrome c oxidase subunit NDUFA4-like [K03948]
122450395: cytochrome c oxidase subunit NDUFA4 [K03948]
NDUFA5 (122438590): NADH dehydrogenase [ubiquinone] 1 alpha subcomplex subunit 5 isoform X1 [K03949]
122453228: NADH dehydrogenase [ubiquinone] 1 alpha subcomplex subunit 5 [K03949]
NDUFA6 (122423357): NADH dehydrogenase [ubiquinone] 1 alpha subcomplex subunit 6 [K03950]
NDUFA7 (122440332): NADH dehydrogenase [ubiquinone] 1 alpha subcomplex subunit 7 [K03951]
NDUFA8 (122442112): NADH dehydrogenase [ubiquinone] 1 alpha subcomplex subunit 8 [K03952]
NDUFA9 (122423628): NADH dehydrogenase [ubiquinone] 1 alpha subcomplex subunit 9, mitochondrial [K03953]
NDUFA10 (122437317): NADH dehydrogenase [ubiquinone] 1 alpha subcomplex subunit 10, mitochondrial [K03954]
NDUFA11 (122440280): NADH dehydrogenase [ubiquinone] 1 alpha subcomplex subunit 11 [K03956]
122424053: NADH dehydrogenase [ubiquinone] 1 beta subcomplex subunit 1-like [K03957]
122434670: LOW QUALITY PROTEIN: NADH dehydrogenase [ubiquinone] 1 beta subcomplex subunit 1-like [K03957]
NDUFB1 (122455060): NADH dehydrogenase [ubiquinone] 1 beta subcomplex subunit 1 [K03957]
NDUFB2 (122438724): NADH dehydrogenase [ubiquinone] 1 beta subcomplex subunit 2, mitochondrial [K03958]
NDUFB3 (122426862): NADH dehydrogenase [ubiquinone] 1 beta subcomplex subunit 3 isoform X1 [K03959]
NDUFB4 (122445595): NADH dehydrogenase [ubiquinone] 1 beta subcomplex subunit 4 [K03960]
NDUFB5 (122444903): NADH dehydrogenase [ubiquinone] 1 beta subcomplex subunit 5, mitochondrial isoform X1 [K03961]
NDUFB6 (122453334): NADH dehydrogenase [ubiquinone] 1 beta subcomplex subunit 6 isoform X1 [K03962]
NDUFB7 (122440564): NADH dehydrogenase [ubiquinone] 1 beta subcomplex subunit 7 [K03963]
NDUFB8 (122446042): NADH dehydrogenase [ubiquinone] 1 beta subcomplex subunit 8, mitochondrial isoform X1 [K03964]
NDUFB9 (122451002): NADH dehydrogenase [ubiquinone] 1 beta subcomplex subunit 9 [K03965]
NDUFB10 (122433010): NADH dehydrogenase [ubiquinone] 1 beta subcomplex subunit 10 [K03966]
122445960: NADH dehydrogenase [ubiquinone] 1 subunit C1 [K03967]
NDUFC1 (122452454): NADH dehydrogenase [ubiquinone] 1 subunit C1, mitochondrial isoform X1 [K03967]
PPP3CA (122422203): serine/threonine-protein phosphatase 2B catalytic subunit alpha isoform isoform X1 [K04348; EC 3.1.3.16]
PPP3CC (122431708): serine/threonine-protein phosphatase 2B catalytic subunit gamma isoform isoform X1 [K04348; EC 3.1.3.16]
PPP3CB (122446399): serine/threonine-protein phosphatase 2B catalytic subunit beta isoform isoform X1 [K04348; EC 3.1.3.16]
ATF4 (122423084): cyclic AMP-dependent transcription factor ATF-4 [K04374]
122444829: cyclic AMP-dependent transcription factor ATF-4 [K04374]
RAC1 (122433321): ras-related C3 botulinum toxin substrate 1 isoform X1 [K04392]
122448567: ras-related C3 botulinum toxin substrate 1-like [K04392]
CASP9 (122452241): caspase-9 [K04399; EC 3.4.22.62]
MAP3K5 (122433913): mitogen-activated protein kinase kinase kinase 5 [K04426; EC 2.7.11.25]
MAP2K3 (122443696): dual specificity mitogen-activated protein kinase kinase 3 [K04432; EC 2.7.12.2]
MAP2K6 (122429019): dual specificity mitogen-activated protein kinase kinase 6 isoform X1 [K04433; EC 2.7.12.2]
MAPK12 (122423529): mitogen-activated protein kinase 12 [K04441; EC 2.7.11.24]
MAPK11 (122423531): mitogen-activated protein kinase 11 [K04441; EC 2.7.11.24]
MAPK14 (122429123): mitogen-activated protein kinase 14 isoform X1 [K04441; EC 2.7.11.24]
MAPK13 (122429963): mitogen-activated protein kinase 13 [K04441; EC 2.7.11.24]
TP53 (122445826): cellular tumor antigen P53 [K04451]
DDIT3 (122427416): DNA damage-inducible transcript 3 protein [K04452]
UBQLN1 (122431599): ubiquilin-1 isoform X1 [K04523]
UBQLN4 (122432249): ubiquilin-4 [K04523]
UBQLN2 (122435213): ubiquilin-2 [K04523]
UBQLN3 (122450235): ubiquilin-3 [K04523]
PRKN (122434169): E3 ubiquitin-protein ligase parkin isoform X1 [K04556; EC 2.3.2.31]
SOD1 (122428615): superoxide dismutase [Cu-Zn] [K04565; EC 1.15.1.1]
CCS (122430953): copper chaperone for superoxide dismutase [K04569]
122441342: bcl-2-like protein 1 [K04570]
BCL2L1 (122448845): bcl-2-like protein 1 [K04570]
122449331: bcl-2-like protein 1 [K04570]
NEFL (122432030): neurofilament light polypeptide [K04572]
NEFM (122432029): neurofilament medium polypeptide [K04573]
NEFH (122421322): neurofilament heavy polypeptide isoform X1 [K04574]
ALS2 (122426344): amyotrophic lateral sclerosis 2 protein [K04575]
HAP1 (122443639): huntingtin-associated protein 1 [K04647]
122438931: LOW QUALITY PROTEIN: dynactin subunit 1-like [K04648]
DCTN1 (122441490): dynactin subunit 1 isoform X1 [K04648]
BID (122423034): BH3-interacting domain death agonist isoform X1 [K04726]
122449999: LOW QUALITY PROTEIN: inactive caspase-12-like [K04741; EC 3.4.22.-]
ITPR3 (122430147): inositol 1,4,5-trisphosphate receptor type 3 [K04960]
ERBB4 (122426466): receptor tyrosine-protein kinase ErbB-4 isoform X1 [K05085; EC 2.7.10.1]
TNFRSF1B (122452071): tumor necrosis factor receptor superfamily member 1B [K05141]
GRIA1 (122439666): glutamate receptor 1 isoform X1 [K05197]
GRIA2 (122453582): glutamate receptor 2 isoform X1 [K05198]
GRIN1 (122442399): glutamate receptor ionotropic, NMDA 1 isoform X1 [K05208]
GRIN2A (122433444): glutamate receptor ionotropic, NMDA 2A [K05209]
GRIN2B (122423939): glutamate receptor ionotropic, NMDA 2B [K05210]
GRIN2C (122435222): glutamate receptor ionotropic, NMDA 2C isoform X1 [K05211]
GRIN2D (122421596): glutamate receptor ionotropic, NMDA 2D [K05212]
TBK1 (122427358): serine/threonine-protein kinase TBK1 [K05410; EC 2.7.11.10]
NRG1 (122432432): pro-neuregulin-1, membrane-bound isoform isoform X1 [K05455]
NRG2 (122439835): pro-neuregulin-2, membrane-bound isoform isoform X1 [K05456]
NRG3 (122446443): pro-neuregulin-3, membrane-bound isoform isoform X1 [K05457]
NRG4 (122455121): pro-neuregulin-4, membrane-bound isoform [K05458]
SLC1A2 (122450073): excitatory amino acid transporter 2 isoform X1 [K05613]
PINK1 (122426048): serine\/threonine-protein kinase PINK1, mitochondrial isoform X1 [K05688; EC 2.7.11.1]
ACTB (122432952): actin, cytoplasmic 1 [K05692]
ACTG1 (122438358): actin, cytoplasmic 2 [K05692]
122426218: profilin-1-like [K05759]
122434533: profilin-2-like [K05759]
PFN3 (122440035): profilin-3 [K05759]
PFN4 (122442009): profilin-4 [K05759]
PFN2 (122445056): profilin-2 [K05759]
PFN1 (122446616): profilin-1 [K05759]
VDAC1 (122439923): voltage-dependent anion-selective channel protein 1 [K05862]
PPP3R2 (122431959): calcineurin subunit B type 2 [K06268]
PPP3R1 (122441856): calcineurin subunit B type 1 [K06268]
ADRM1 (122448123): proteasomal ubiquitin receptor ADRM1 isoform X1 [K06691]
PSMD9 (122423948): 26S proteasome non-ATPase regulatory subunit 9 [K06693]
MTOR (122452383): serine/threonine-protein kinase mTOR [K07203; EC 2.7.11.1]
122422249: tubulin alpha-1B chain-like [K07374]
TUBA8 (122423885): tubulin alpha-8 chain [K07374]
122426544: tubulin alpha-4A chain [K07374]
122426664: tubulin alpha-1D chain [K07374]
TUBA1B (122427610): tubulin alpha-1B chain [K07374]
122427612: tubulin alpha-1A chain [K07374]
122427613: tubulin alpha-1C chain isoform X1 [K07374]
122427692: tubulin alpha-1B chain isoform X1 [K07374]
TUBAL3 (122448202): tubulin alpha chain-like 3 isoform X1 [K07374]
122455068: tubulin alpha-3 chain isoform X1 [K07374]
122455101: tubulin alpha-3 chain [K07374]
122421324: tubulin beta-3 chain [K07375]
TUBB6 (122425626): tubulin beta-6 chain [K07375]
TUBB (122429521): tubulin beta chain [K07375]
122430098: tubulin beta-2A chain [K07375]
122430099: tubulin beta-2B chain [K07375]
TUBB4A (122440303): tubulin beta-4A chain [K07375]
TUBB4B (122442387): tubulin beta-4B chain isoform X1 [K07375]
TUBB1 (122448735): tubulin beta-1 chain [K07375]
PRPH (122427689): peripherin isoform X1 [K07607]
RAB1A (122441844): Ras-related protein Rab-1A [K07874]
RAB5A (122445528): ras-related protein Rab-5A [K07887]
RAB8A (122440668): Ras-related protein Rab-8A [K07901]
RAB39B (122435965): Ras-related protein Rab-39B [K07925]
ULK2 (122444474): serine/threonine-protein kinase ULK2 isoform X1 [K08269; EC 2.7.11.1]
ATG13 (122449629): autophagy-related protein 13 isoform X1 [K08331]
PIK3R4 (122445493): phosphoinositide 3-kinase regulatory subunit 4 isoform X1 [K08333; EC 2.7.11.1]
122428189: beclin-1-like isoform X1 [K08334]
BECN1 (122441395): beclin-1 isoform X1 [K08334]
BECN2 (122452489): beclin-2 [K08334]
122432475: cytochrome c-like [K08738]
122434040: cytochrome c [K08738]
122435448: cytochrome c [K08738]
122436938: cytochrome c-like [K08738]
122438479: cytochrome c [K08738]
122440592: cytochrome c [K08738]
122443337: cytochrome c-like [K08738]
122444772: cytochrome c-like [K08738]
122453615: cytochrome c [K08738]
122454513: cytochrome c-like [K08738]
ERN1 (122439524): serine/threonine-protein kinase/endoribonuclease IRE1 isoform X1 [K08852; EC 2.7.11.1, 3.1.26.-]
EIF2AK3 (122441770): eukaryotic translation initiation factor 2-alpha kinase 3 [K08860; EC 2.7.11.1]
XBP1 (122421504): LOW QUALITY PROTEIN: X-box-binding protein 1 [K09027]
ATF6 (122430102): cyclic AMP-dependent transcription factor ATF-6 alpha [K09054]
TPR (122451683): nucleoprotein TPR isoform X1 [K09291]
HSPA5 (122442163): endoplasmic reticulum chaperone BiP [K09490; EC 5.6.1.10]
KIF5A (122427596): kinesin heavy chain isoform X1 [K10396; EC 5.6.1.3]
KIF5B (122448050): kinesin-1 heavy chain isoform X1 [K10396; EC 5.6.1.3]
KIF5C (122453877): kinesin heavy chain [K10396; EC 5.6.1.3]
KLC3 (122421082): kinesin light chain 3 [K10407]
KLC4 (122429140): kinesin light chain 4 isoform X1 [K10407]
KLC2 (122430785): kinesin light chain 2 isoform X1 [K10407]
KLC1 (122454760): kinesin light chain 1 isoform X1 [K10407]
DNAH10 (122424496): dynein axonemal heavy chain 10 isoform X1 [K10408]
DNAH12 (122424991): dynein axonemal heavy chain 12 [K10408]
DNAH1 (122425056): dynein axonemal heavy chain 1 [K10408]
DNAH7 (122426190): dynein axonemal heavy chain 7 [K10408]
DNAH8 (122429792): dynein axonemal heavy chain 8 isoform X1 [K10408]
DNAH3 (122433267): dynein axonemal heavy chain 3 [K10408]
DNAH17 (122437699): dynein axonemal heavy chain 17 [K10408]
DNAH11 (122437792): dynein axonemal heavy chain 11 [K10408]
122442477: dynein axonemal heavy chain 6 [K10408]
DNAH9 (122445021): dynein axonemal heavy chain 9 [K10408]
DNAH2 (122445815): dynein axonemal heavy chain 2 [K10408]
DNAH14 (122451756): dynein axonemal heavy chain 14 [K10408]
DNAH5 (122454522): dynein axonemal heavy chain 5 [K10408]
DNAI1 (122432044): dynein axonemal intermediate chain 1 [K10409]
DNALI1 (122437208): axonemal dynein light intermediate polypeptide 1 [K10410]
DNAL1 (122443838): dynein axonemal light chain 1 [K10411]
DNAL4 (122423933): dynein axonemal light chain 4 isoform X1 [K10412]
DCTN2 (122427415): dynactin subunit 2 isoform X1 [K10424]
DCTN3 (122431975): dynactin subunit 3 isoform X1 [K10425]
DCTN4 (122439692): dynactin subunit 4 [K10426]
DCTN5 (122429401): LOW QUALITY PROTEIN: dynactin subunit 5 [K10427]
DCTN6 (122432445): dynactin subunit 6 [K10428]
MAP1LC3B (122420125): microtubule-associated proteins 1A/1B light chain 3B [K10435]
MAP1LC3A (122448216): microtubule-associated proteins 1A/1B light chain 3A [K10435]
MAP1LC3C (122452490): microtubule-associated proteins 1A/1B light chain 3C isoform X1 [K10435]
SETX (122442294): probable helicase senataxin isoform X1 [K10706; EC 5.6.2.5, 5.6.2.3]
VAPB (122448114): vesicle-associated membrane protein-associated protein B [K10707]
SEM1 (122438119): 26S proteasome complex subunit SEM1 [K10881]
DNAI2 (122432767): dynein axonemal intermediate chain 2 [K11143]
NDUFB11 (122434584): NADH dehydrogenase [ubiquinone] 1 beta subcomplex subunit 11, mitochondrial [K11351]
NDUFA12 (122427505): NADH dehydrogenase [ubiquinone] 1 alpha subcomplex subunit 12 isoform X1 [K11352]
NDUFA13 (122440796): NADH dehydrogenase [ubiquinone] 1 alpha subcomplex subunit 13 [K11353]
HDAC6 (122434490): histone deacetylase 6 isoform X1 [K11407; EC 3.5.1.98]
TOMM40 (122421687): mitochondrial import receptor subunit TOM40 [K11518]
TOMM40L (122430379): mitochondrial import receptor subunit TOM40 [K11518]
122432060: mitochondrial import receptor subunit TOM40 [K11518]
DERL1 (122451380): derlin-1 isoform X1 [K11519]
RANBP2 (122441715): E3 SUMO-protein ligase RanBP2 isoform X1 [K12172; EC 2.3.2.-]
CHMP2B (122428836): charged multivesicular body protein 2B [K12192]
TANK (122453649): TRAF family member-associated NF-kappa-B activator isoform X1 [K12650]
122420463: heterogeneous nuclear ribonucleoprotein A3-like [K12741]
122420545: heterogeneous nuclear ribonucleoprotein A1-like isoform X1 [K12741]
122423619: heterogeneous nuclear ribonucleoprotein A1-like isoform X1 [K12741]
HNRNPA1 (122427045): heterogeneous nuclear ribonucleoprotein A1 isoform X1 [K12741]
122427680: heterogeneous nuclear ribonucleoprotein A1-like [K12741]
122432530: heterogeneous nuclear ribonucleoprotein A1-like [K12741]
122433968: heterogeneous nuclear ribonucleoprotein A3-like [K12741]
122435431: heterogeneous nuclear ribonucleoprotein A1-like [K12741]
122438483: heterogeneous nuclear ribonucleoprotein A1 [K12741]
122447075: heterogeneous nuclear ribonucleoprotein A3-like isoform X1 [K12741]
122448539: heterogeneous nuclear ribonucleoprotein A3-like isoform X1 [K12741]
HNRNPA3 (122453601): heterogeneous nuclear ribonucleoprotein A3 isoform X1 [K12741]
122453812: heterogeneous nuclear ribonucleoprotein A3-like [K12741]
122453821: heterogeneous nuclear ribonucleoprotein A3-like isoform X1 [K12741]
122433528: THO complex subunit 4-like [K12881]
122435865: THO complex subunit 4-like [K12881]
122437761: THO complex subunit 4-like [K12881]
ALYREF (122438547): THO complex subunit 4 [K12881]
NCBP1 (122453142): nuclear cap-binding protein subunit 1 [K12882]
SRSF3 (122429487): serine/arginine-rich splicing factor 3 [K12892]
122450962: serine/arginine-rich splicing factor 3-like [K12892]
122451010: serine/arginine-rich splicing factor 3-like [K12892]
SRSF7 (122441589): serine/arginine-rich splicing factor 7 isoform X1 [K12896]
FUS (122433100): RNA-binding protein FUS isoform X1 [K13098]
122426588: heterogeneous nuclear ribonucleoproteins A2/B1-like [K13158]
HNRNPA2B1 (122438470): heterogeneous nuclear ribonucleoproteins A2/B1 isoform X1 [K13158]
122439291: heterogeneous nuclear ribonucleoprotein A2/B1 [K13158]
MATR3 (122439855): matrin-3 isoform X1 [K13213]
NOS1 (122423224): nitric oxide synthase, brain isoform X1 [K13240; EC 1.14.13.39]
NOS2 (122448629): nitric oxide synthase, inducible isoform X1 [K13241; EC 1.14.13.39]
VCP (122453353): LOW QUALITY PROTEIN: transitional endoplasmic reticulum ATPase [K13525]
SEC13 (122424636): protein SEC13 homolog [K14004]
NXF1 (122431469): nuclear RNA export factor 1 [K14284]
NXF3 (122435067): nuclear RNA export factor 3 isoform X1 [K14284]
122435137: nuclear RNA export factor 2-like [K14284]
122435968: nuclear RNA export factor 3-like isoform X1 [K14284]
NXT2 (122435471): NTF2-related export protein 2 isoform X1 [K14285]
NXT1 (122448728): NTF2-related export protein 1 [K14285]
NUP50 (122424086): nuclear pore complex protein Nup50 [K14295]
NUP153 (122429089): nuclear pore complex protein Nup153 [K14296]
NUP98 (122449418): nuclear pore complex protein Nup98-Nup96 isoform X1 [K14297]
122435819: mRNA export factor [K14298]
RAE1 (122448465): mRNA export factor [K14298]
SEH1L (122425455): nucleoporin SEH1 isoform X1 [K14299]
NUP133 (122446701): nuclear pore complex protein Nup133 isoform X1 [K14300]
NUP107 (122427342): nuclear pore complex protein Nup107 isoform X1 [K14301]
NUP37 (122423406): nucleoporin Nup37 [K14302]
NUP160 (122449650): nuclear pore complex protein Nup160 [K14303]
NUP85 (122436652): nuclear pore complex protein Nup85 [K14304]
NUP43 (122434009): nucleoporin Nup43 [K14305]
NUP62 (122420531): nuclear pore glycoprotein P62 [K14306]
NUP62CL (122435929): nucleoporin-62 C-terminal-like protein isoform X1 [K14306]
NUP58 (122447303): nucleoporin p58/p45 [K14307]
NUP54 (122428392): nucleoporin P54 [K14308]
122451238: nucleoporin p54-like [K14308]
NUP93 (122420294): nuclear pore complex protein Nup93 [K14309]
NUP205 (122438678): nuclear pore complex protein Nup205 [K14310]
NUP188 (122442237): nucleoporin NUP188 isoform X1 [K14311]
NUP155 (122454364): nuclear pore complex protein Nup155 [K14312]
NUP35 (122453765): nucleoporin NUP35 [K14313]
NUP210 (122424670): nuclear pore membrane glycoprotein 210 [K14314]
NUP210L (122433017): nuclear pore membrane glycoprotein 210-like [K14314]
NDC1 (122436950): nucleoporin NDC1 isoform X1 [K14315]
POM121L2 (122429990): POM121-like protein 2 [K14316]
POM121C (122433101): nuclear envelope pore membrane protein POM 121C [K14316]
NUP214 (122442283): nuclear pore complex protein Nup214 isoform X1 [K14317]
NUP88 (122446666): nuclear pore complex protein Nup88 isoform X1 [K14318]
SQSTM1 (122440582): sequestosome-1 isoform X1 [K14381]
ACTR1B (122441381): beta-centractin isoform X1 [K16575]
ACTR1A (122445973): alpha-centractin [K16575]
ACTR10 (122443694): actin-related protein 10 [K16576]
ANXA11 (122446331): annexin A7/11 [K17095]
ANXA7 (122446401): annexin A7/11 [K17095]
RB1CC1 (122450898): RB1-inducible coiled-coil protein 1 [K17589]
ATG14 (122443680): beclin 1-associated autophagy-related key regulator [K17889]
ATG2A (122431049): autophagy-related protein 2 homolog A [K17906]
ATG2B (122454879): LOW QUALITY PROTEIN: autophagy-related protein 2 homolog B [K17906]
WIPI1 (122427260): WD repeat domain phosphoinositide-interacting protein 1 [K17908]
WIPI2 (122433142): WD repeat domain phosphoinositide-interacting protein 2 isoform X1 [K17908]
AMBRA1 (122450447): activating molecule in BECN1-regulated autophagy protein 1 isoform X1 [K17985]
GLE1 (122442223): nucleoporin GLE1 isoform X1 [K18723]
SPG11 (122443965): spatacsin [K19026]
ATG101 (122427137): autophagy-related protein 101 [K19730]
OPTN (122448255): optineurin [K19946]
SIGMAR1 (122431769): sigma non-opioid intracellular receptor [K20719]
MCU (122446414): calcium uniporter protein, mitochondrial isoform X1 [K20858]
122428443: nuclear receptor-binding factor 2-like isoform X1 [K21246]
NRBF2 (122446520): nuclear receptor-binding factor 2 isoform X1 [K21246]
ULK1 (122454327): serine/threonine-protein kinase ULK1 [K21357; EC 2.7.11.1]
CHCHD10 (122420149): coiled-coil-helix-coiled-coil-helix domain-containing protein 10 [K22759]
FIG4 (122422680): polyphosphoinositide phosphatase [K22913; EC 3.1.3.-]
TARDBP (122451962): TAR DNA-binding protein 43 [K23600]
C9orf72 (122453126): guanine nucleotide exchange protein C9orf72 [K23609]
WDR41 (122442994): WD repeat-containing protein 41 [K23610]
SMCR8 (122444014): guanine nucleotide exchange protein SMCR8 [K23611]
ATXN2 (122423476): ataxin-2 isoform X1 [K23625]
ATXN2L (122433045): ataxin-2-like protein isoform X1 [K23625]
